One subsystem of 16bestgem Pylaiella littoralis, a genome-scale metabolic model of Pylaiella littoralis: 6 reactions and 9 genes.

1. 5alpha-cholest-7-en-3beta-ol, NADH:oxygen 5-oxidoreductase
   lathosterol + 2 a ferrocytochrome b5 + dioxygen + 2 H+ => 7-dehydrocholesterol + 2 a ferricytochrome b5 + 2 H2O  (cytosol)
   Genes: (P_littoralis_Contig180_98_1) or (P_littoralis_Contig149_38_1)

2. Cholesterol:NADP+ delta7-oxidoreductase
   7-dehydrocholesterol + NADPH + H+ => cholesterol + NADP+  (cytosol)
   Genes: (P_littoralis_Contig454_32_1) or (P_littoralis_Contig46_169_1)

3. C-4 methylsterol oxidase
   cycloartanol + 6 a ferrocytochrome b5 + 3 dioxygen + 5 H+ => (3β,9β)-4α-demethyl-4α-carboxy-9,19-cyclolanost-3-ol + 6 a ferricytochrome b5 + 4 H2O  (cytosol)
   Genes: P_littoralis_Contig99_100_2

4. RXN-20436
   31-norcycloartanol => 4α,14α-dimethyl-cholesta-8-enol  (cytosol)
   Genes: P_littoralis_Contig55_14_2

5. RXN-20438
   4α,14α-dimethyl-cholesta-8-enol + 3 dioxygen + 3 a reduced [NADPH-hemoprotein reductase] => 4α-methyl-cholesta-8,14-dienol + formate + 4 H2O + 3 an oxidized [NADPH-hemoprotein reductase] + H+  (cytosol)
   Genes: P_littoralis_Contig65_22_3

6. RXN-20439
   H+ + 4α-methyl-cholesta-8,14-dienol + NADPH => 4α-methyl-5α-cholesta-8-en-3-ol + NADP+  (cytosol)
   Genes: (P_littoralis_Contig31_41_1) or (P_littoralis_Contig43_153_1)

Genes: P_littoralis_Contig180_98_1, P_littoralis_Contig149_38_1, P_littoralis_Contig99_100_2, P_littoralis_Contig55_14_2, P_littoralis_Contig65_22_3, P_littoralis_Contig31_41_1, P_littoralis_Contig43_153_1, P_littoralis_Contig454_32_1, P_littoralis_Contig46_169_1

Subsystem: cholesterol biosynthesis (plants, early side-chain reductase)